Heparan sulfate biosynthesis in Pocillopora damicornis

Class: Glycan metabolism. Proteins placed by automatic annotation (unreviewed entries).

Member: protein xylosyltransferase (EC 2.4.2.26). Genes: pdam_00004521 (A0A3M6V264)
  L-seryl-[protein] + UDP-alpha-D-xylose = 3-O-(beta-D-xylosyl)-L-seryl-[protein] + UDP + H(+) [RHEA:50192]
Other members. Genes: pdam_00021864 (A0A3M6TCF4), pdam_00021863 (A0A3M6TCQ8)
